Organism: Dianthus caryophyllus
Source: CarnationCyc enzyme list, placed on PMN pathways by enzyme name (computationally predicted pathway/genome database)

Reaction steps:
1. ATP + 5-phospho-α-D-ribose 1-diphosphate <=> 1-(5-phospho-β-D-ribosyl)-ATP + diphosphate (EC 2.4.2.17)
   enzyme: ATP phosphoribosyltransferase, encoded by DCA18389
2. 1-(5-phospho-β-D-ribosyl)-ATP + H2O => 1-(5-phospho-β-D-ribosyl)-AMP + diphosphate + H+ (EC 3.6.1.31)
   enzyme: phosphoribosyl-ATP pyrophosphatase, encoded by DCA27266, DCA57302
3. 1-(5-phospho-β-D-ribosyl)-AMP + H2O => 1-(5-phospho-β-D-ribosyl)-5-[(5-phosphoribosylamino)methylideneamino]imidazole-4-carboxamide (EC 3.5.4.19)
   enzyme: phosphoribosyl-AMP cyclohydrolase, encoded by DCA27266, DCA57302
4. 1-(5-phospho-β-D-ribosyl)-5-[(5-phosphoribosylamino)methylideneamino]imidazole-4-carboxamide => phosphoribulosylformimino-AICAR-phosphate (EC 5.3.1.16)
   enzyme: 1-(5-phosphoribosyl)-5-[(5-phosphoribosylamino)methylideneamino]imidazole-4-carboxamide isomerase, encoded by DCA39335
5. phosphoribulosylformimino-AICAR-phosphate + L-glutamine => H+ + L-glutamate + D-erythro-1-(imidazol-4-yl)-glycerol 3-phosphate + 5-amino-1-(5-phospho-D-ribosyl)imidazole-4-carboxamide (EC 4.3.2.10)
   enzyme: imidazole glycerol phosphate synthase, encoded by DCA56901
6. D-erythro-1-(imidazol-4-yl)-glycerol 3-phosphate => 3-(imidazol-4-yl)-2-oxopropyl phosphate + H2O (EC 4.2.1.19)
   enzyme: imidazoleglycerol-phosphate dehydratase, encoded by DCA38710, DCA14737
7. 3-(imidazol-4-yl)-2-oxopropyl phosphate + L-glutamate <=> L-histidinol phosphate + 2-oxoglutarate (EC 2.6.1.9)
   enzyme: histidinol-phosphate aminotransferase, encoded by DCA50850, DCA6806
8. L-histidinol phosphate + H2O => histidinol + phosphate (EC 3.1.3.15; location: periplasm (sensu Gram-negative Bacteria), cytosol)
   enzyme: histidinol-phosphatase, encoded by DCA43691, DCA33491
9. histidinol + NAD+ <=> H+ + histidinal + NADH (EC 1.1.1.23)
   enzyme: histidinol dehydrogenase, encoded by DCA45254
10. histidinal + NAD+ + H2O => 2 H+ + L-histidine + NADH (EC 1.1.1.23)
   enzyme: histidinal dehydrogenase, encoded by DCA45254

Genes (12): DCA18389, DCA27266, DCA57302, DCA39335, DCA56901, DCA38710, DCA14737, DCA50850, DCA6806, DCA43691, DCA33491, DCA45254

Pathway name: L-histidine biosynthesis

Identifier: HISTSYN-PWY
Pathway class: L-histidine Biosynthesis
Linked pathways: 5-amino-1-(5-phospho-D-ribosyl)imidazole-4-carboxamide -> Inosine-5'-phosphate Biosynthesis; 5-phospho-α-D-ribose 1-diphosphate -> PRPP biosynthesis
Evidence in the reference record: experimental

Summary (from the reference record of this pathway):
The pathway in plants is essentially the same as that operating in microorganisms. However, there are a few noteworthy differences between the plant enzymes and the microbial enzymes: 1) the second and third steps are catalyzed by a single bifunctional enzyme in plants. 2) the fifth step, conversion of phosphoribulosylformimino-AICAR-phosphate (BBM III) to D-erythro-1-(imidazol-4-yl)-glycerol 3-phosphate (IGP) and 5-amino-1-(5-phospho-D-ribosyl)imidazole-4-carboxamide (AICAR), requires two catalytic functions, including the transfer of an amide from L-glutamine, and a cyclization reaction. In prokaryotes, these two catalytic activities are encoded by two genes whose proteins form a complex. In yeast and plants, this conversion is catalyzed by a bifunctional enzyme. 3) like the yeast enzyme but unlike the E. coli enzyme, the plant imidazoleglycerol-phosphate dehydratase is a monofunctional enzyme lacking the histidinol phosphatase activity. In all organisms operating the pathway, the enzyme catalyzing the first step is feedback-inhibited by L-histidine. In plants, the entire pathway is located inside the chloroplast. Plant histidine biosynthesis has been recently reviewed in [PMID 16547652]. The overall level of histidine present in Arabidopsis plants seems to be controlled by the activity of the first enzyme in the pathway because overexpression of either AT1G58080 or AT1G09795 increases the total free histidine content measured in the rosette leaves of Arabidopsis plants. Meanwhile, overexpression of seven downstream genes in the pathway fails to increase the histidine levels [PMID 19486323].
